# ATP-dependent chromatin remodeling - Plasmodium relictum
KEGG pathway prel03082
Organism: Plasmodium relictum (Eukaryotes > Protists > Alveolates > Apicomplexans)
The steps and any description are KEGG's general ones. This genome's genes are matched to them by orthology.
Only part of this genome's gene assignments is listed here.
Class: Genetic Information Processing > Chromosome

[Genes]
  RUVB2 (PRELSG_0903200): RuvB-like helicase 2, putative [K04499; EC 5.6.2.4]
  RUVB1 (PRELSG_1427900): RuvB-like helicase 1, putative [K04499; EC 5.6.2.4]
  UCH54 (PRELSG_0913900): deubiquinating/deneddylating enzyme, putative [K05610; EC 3.4.19.12]
  ACT1 (PRELSG_1461200): actin beta/gamma 1 [K05692]
  HDAC1 (PRELSG_0723300): histone deacetylase 1, putative [K06067; EC 3.5.1.98]
  PRELSG_1317800: chromatin assembly factor 1 P55 subunit, putative [K10752]
  H2A.Z (PRELSG_0817200): histone H2A [K11251]
  H2A (PRELSG_1130600): histone H2A [K11251]
  RUVB3 (PRELSG_1108400): RuvB-like helicase 3, putative [K11338; EC 5.6.2.3]
  ARP4a (PRELSG_1328200): actin-like protein 6A [K11340]
  PRELSG_0111000: gas41 homologue, putative [K11341]
